Pyridoxine 5'-phosphate biosynthesis in Laticauda laticaudata

Class: Cofactor biosynthesis. Proteins placed by automatic annotation (unreviewed entries).

Sub-pathway: pyridoxine 5'-phosphate from D-erythrose 4-phosphate
Step 3 of 5: phosphoserine transaminase (EC 2.6.1.52). Genes: PSAT1 (A0A8C5SKN5)
  4-(phosphooxy)-L-threonine + 2-oxoglutarate = (R)-3-hydroxy-2-oxo-4-phosphooxybutanoate + L-glutamate [RHEA:16573]
  O-phospho-L-serine + 2-oxoglutarate = 3-phosphooxypyruvate + L-glutamate [RHEA:14329]
